AGORA2 Streptomyces sp HPH0547: Transport, extracellular
Organism: Streptomyces sp HPH0547
125 reactions and 160 genes.

reaction | equation | compartment | EC | gene rule | PMID
12DGR180ti: 1,2 diacylglycerol transport (extracellular to cytoplasm, n-C18:0) | 1,2-Diacyl-sn-glycerol (dioctadecanoyl, n-C18:0) [extracellular space] -> 1,2-Diacyl-sn-glycerol (dioctadecanoyl, n-C18:0) [cytosol] | several | - | - | -
2HYOXPLACt2r: 2-Hydroxyphenylacetate transport in via proton symport reversible | 2-Hydroxyphenylacetate [extracellular space] + H+ [extracellular space] <-> 2-Hydroxyphenylacetate [cytosol] + H+ [cytosol] | several | - | - | -
4HOXPACDt2r: (4-hydroxyphenyl)acetaldehyde transport in via proton symport reversible | (4-hydroxyphenyl)acetaldehyde [extracellular space] + H+ [extracellular space] <-> (4-hydroxyphenyl)acetaldehyde [cytosol] + H+ [cytosol] | several | - | - | -
ABUTt2r: Transport of 4-Aminobutyrate  via Proton Symport, Reversible | 4-Aminobutanoate [extracellular space] + H+ [extracellular space] <-> 4-Aminobutanoate [cytosol] + H+ [cytosol] | several | - | HMPREF1486_RS10345 | -
ACALDt: Acetaldehyde Reversible Transport | Acetaldehyde [extracellular space] <-> Acetaldehyde [cytosol] | several | - | - | -
ACGApts: N-Acetyl-D-glucosamine transport via PEP:Pyr PTS | N-acetyl-D-glucosamine [extracellular space] + Phosphoenolpyruvate [cytosol] -> N-acetyl-D-glucosamine 6-phosphate(2-) [cytosol] + Pyruvate [cytosol] | several | 2.7.1.69 | HMPREF1486_RS03190 | -
ACtr: acetate transporter | Acetate [extracellular space] <-> Acetate [cytosol] | several | - | - | -
ADOCBLabc: Adenosylcobalamin transport via ABC system | Adenosylcobalamin [extracellular space] + ATP [cytosol] + H2O [cytosol] -> Adenosylcobalamin [cytosol] + ADP [cytosol] + H+ [cytosol] + phosphate [cytosol] | several | - | HMPREF1486_RS00380 | -
AKGt2r: 2-oxoglutarate reversible transport via symport | 2-Oxoglutarate [extracellular space] + H+ [extracellular space] <-> 2-Oxoglutarate [cytosol] + H+ [cytosol] | several | - | HMPREF1486_RS29320 | -
ALAALAabc: D-alanyl-D-alanine (DalaDala) transport via ABC system | D-Alanyl-D-alanine [extracellular space] + ATP [cytosol] + H2O [cytosol] -> ADP [cytosol] + D-Alanyl-D-alanine [cytosol] + H+ [cytosol] + phosphate [cytosol] | several | - | HMPREF1486_RS31170 or HMPREF1486_RS13160 | -
ALLTNt2r: Allatoin transport in via proton symport | Allantoin [extracellular space] + H+ [extracellular space] <-> Allantoin [cytosol] + H+ [cytosol] | several | - | HMPREF1486_RS15625 or HMPREF1486_RS22705 or HMPREF1486_RS31970 or HMPREF1486_RS20100 or HMPREF1486_RS23785 | -
ARBTpts: arbutin transport via PEP:Pyr PTS | Arbutin [extracellular space] + Phosphoenolpyruvate [cytosol] -> Arbutin 6-phosphate [cytosol] + Pyruvate [cytosol] | several | - | HMPREF1486_RS03190 | -
ARSENBabc: arsenobetaine transport in via ABC system | Arsenobetaine [extracellular space] + ATP [cytosol] + H2O [cytosol] -> ADP [cytosol] + Arsenobetaine [cytosol] + H+ [cytosol] + phosphate [cytosol] | several | - | (HMPREF1486_RS31760 or HMPREF1486_RS04635) and (HMPREF1486_RS31755 or HMPREF1486_RS04630) and (HMPREF1486_RS04630 or HMPREF1486_RS31750) | -
ARSENBt2: arsenobetaine transport in via proton symport | Arsenobetaine [extracellular space] + H+ [extracellular space] <-> Arsenobetaine [cytosol] + H+ [cytosol] | several | - | HMPREF1486_RS29515 | -
ASNt2r: L-asparagine reversible transport via proton symport | L-asparagine [extracellular space] + H+ [extracellular space] <-> L-asparagine [cytosol] + H+ [cytosol] | several | - | HMPREF1486_RS19725 or HMPREF1486_RS17330 | -
ASPt2r: L-aspartate reversible transport via proton symport | L-aspartate [extracellular space] + H+ [extracellular space] <-> L-aspartate [cytosol] + H+ [cytosol] | several | - | HMPREF1486_RS29415 | -
BTNabc: Biotin transport via ABC system | ATP [cytosol] + Biotin [extracellular space] + H2O [cytosol] -> ADP [cytosol] + Biotin [cytosol] + H+ [cytosol] + phosphate [cytosol] | several | - | HMPREF1486_RS10350 | -
BUTSO3abc: butanesulfonate transport via ABC system | ATP [cytosol] + butanesulfonate [extracellular space] + H2O [cytosol] -> ADP [cytosol] + butanesulfonate [cytosol] + H+ [cytosol] + phosphate [cytosol] | several | - | HMPREF1486_RS18030 or HMPREF1486_RS13625 | -
BZAMt2r: Benzamide transport via proton symport | Benzamide [extracellular space] + H+ [extracellular space] <-> Benzamide [cytosol] + H+ [cytosol] | several | - | - | -
BZte: beta-glucuronidase reaction product export Benzoate | benzoate [cytosol] -> benzoate [extracellular space] | several | - | - | -
CAt4i: Calcium transport via proton antiport, irreversible | calcium(2+) [extracellular space] + H+ [cytosol] -> calcium(2+) [cytosol] + H+ [extracellular space] | several | - | - | -
CBL1abc: Cob(1)alamin transport via ABC system | ATP [cytosol] + Cob(I)alamin [extracellular space] + H2O [cytosol] -> ADP [cytosol] + Cob(I)alamin [cytosol] + H+ [cytosol] + phosphate [cytosol] | several | 3.6.3.33 | HMPREF1486_RS00380 | -
CBL2abc: Cob(II)alamin transport via ABC system | ATP [cytosol] + Cob(II)alamin [extracellular space] + H2O [cytosol] -> ADP [cytosol] + Cob(II)alamin [cytosol] + H+ [cytosol] + phosphate [cytosol] | several | - | HMPREF1486_RS00380 | -
CD2abc1: cadmium transport out via ABC system | ATP [cytosol] + Cadmium [cytosol] + H2O [cytosol] -> ADP [cytosol] + Cadmium [extracellular space] + H+ [cytosol] + phosphate [cytosol] | several | 3.6.3.3, 3.6.3.46 | HMPREF1486_RS19020 or HMPREF1486_RS05570 | -
CD2t6r: cadmium transport out via antiport, reversible | Cadmium [cytosol] + H+ [extracellular space] + potassium [extracellular space] <-> Cadmium [extracellular space] + H+ [cytosol] + potassium [cytosol] | several | - | HMPREF1486_RS20390 | -
Kt1r: potassium transport via uniport reversible (facilitated diffusion) | potassium [extracellular space] <-> potassium [cytosol] | several | - | - | -
ZN2t4: Zinc transport out via antiport | H+ [extracellular space] + potassium [extracellular space] + Zinc [cytosol] <-> H+ [cytosol] + potassium [cytosol] + Zinc [extracellular space] | several | - | HMPREF1486_RS20390 | -
ZNabc: zinc transport via ABC system | ATP [cytosol] + H2O [cytosol] + Zinc [extracellular space] -> ADP [cytosol] + H+ [cytosol] + phosphate [cytosol] + Zinc [cytosol] | several | 3.6.3.5 | HMPREF1486_RS09780 or HMPREF1486_RS09775 or HMPREF1486_RS09785 | -
CGLYabc: L-cysteinylglycine transport via ABC system | ATP [cytosol] + L-cysteinylglycine [extracellular space] + H2O [cytosol] -> ADP [cytosol] + L-cysteinylglycine [cytosol] + H+ [cytosol] + phosphate [cytosol] | several | - | HMPREF1486_RS31170 or HMPREF1486_RS13160 | -
CHLt2r: choline transport via proton symport, reversible | Choline [extracellular space] + H+ [extracellular space] <-> Choline [cytosol] + H+ [cytosol] | several | - | HMPREF1486_RS00565 | -
CITt2: citrate transport in via proton symport | Citrate [extracellular space] + H+ [extracellular space] -> Citrate [cytosol] + H+ [cytosol] | several | - | HMPREF1486_RS30045 | -
CLt4r: Chloride/proton antiport | 2 Chloride [extracellular space] + H+ [cytosol] <-> 2 Chloride [cytosol] + H+ [extracellular space] | several | - | - | -
CO2t: CO2 Transporter via Diffusion | CO2 [extracellular space] <-> CO2 [cytosol] | several | - | - | -
COBALTt5: cobalt transport in/out via permease (no H+) | Co2+ [cytosol] <-> Co2+ [extracellular space] | several | - | HMPREF1486_RS04860 or HMPREF1486_RS25120 or HMPREF1486_RS00550 or HMPREF1486_RS13395 | -
CSNt2: cytosine transport in via proton symport | cytosine [extracellular space] + H+ [extracellular space] -> cytosine [cytosol] + H+ [cytosol] | several | - | HMPREF1486_RS06780 or (HMPREF1486_RS22705 or HMPREF1486_RS15625 or HMPREF1486_RS23785 or HMPREF1486_RS31970 or HMPREF1486_RS20100) | -
CTBTabc: Crotono-betaine ABC transport | ATP [cytosol] + crotonobetaine [extracellular space] + H2O [cytosol] -> ADP [cytosol] + crotonobetaine [cytosol] + H+ [cytosol] + phosphate [cytosol] | several | - | (HMPREF1486_RS31750 or HMPREF1486_RS04630) and (HMPREF1486_RS04635 or HMPREF1486_RS31760) and (HMPREF1486_RS31755 or HMPREF1486_RS04630) | -
DRIBabc: Deoxyribose transport via ABC system | ATP [cytosol] + 2-deoxy-D-ribose [extracellular space] + H2O [cytosol] -> ADP [cytosol] + 2-deoxy-D-ribose [cytosol] + H+ [cytosol] + phosphate [cytosol] | several | - | HMPREF1486_RS10875 and HMPREF1486_RS10875 | -
ETHSO3abc: ethanesulfonate transport via ABC system | ATP [cytosol] + ethanesulfonate [extracellular space] + H2O [cytosol] -> ADP [cytosol] + ethanesulfonate [cytosol] + H+ [cytosol] + phosphate [cytosol] | several | - | HMPREF1486_RS13625 or HMPREF1486_RS18030 | -
ETOHt2r: ethanol reversible transport via proton symport | Ethanol [extracellular space] + H+ [extracellular space] <-> Ethanol [cytosol] + H+ [cytosol] | several | - | - | -
FE3abc: iron (III) transport via ABC system | ATP [cytosol] + Fe3+ [extracellular space] + H2O [cytosol] -> ADP [cytosol] + Fe3+ [cytosol] + H+ [cytosol] + phosphate [cytosol] | several | 3.6.3.30 | - | -
FECRMabc: Ferrichrome transport via ABC module | ATP [cytosol] + Ferrichrome [extracellular space] + H2O [cytosol] -> ADP [cytosol] + Ferrichrome [cytosol] + H+ [cytosol] + phosphate [cytosol] | several | - | HMPREF1486_RS21500 and HMPREF1486_RS21490 and HMPREF1486_RS21495 | -
FEDCabc: iron (III) dicitrate transport via ABC system | ATP [cytosol] + 2 Citrate [extracellular space] + Fe3+ [extracellular space] + H2O [cytosol] -> ADP [cytosol] + 2 Citrate [cytosol] + Fe3+ [cytosol] + H+ [cytosol] + phosphate [cytosol] | several | - | HMPREF1486_RS21365 | -
FRUpts: D-fructose transport via PEP:Pyr PTS | D-Fructose [extracellular space] + Phosphoenolpyruvate [cytosol] -> D-Fructose 1-phosphate [cytosol] + Pyruvate [cytosol] | several | - | HMPREF1486_RS03190 | -
FUMt2r: fumarate reversible transport via symport | Fumarate [extracellular space] + H+ [extracellular space] <-> Fumarate [cytosol] + H+ [cytosol] | several | - | HMPREF1486_RS14785 | -
GALTpts: Galactitol transport via PEP:Pyr PTS | galactitol [extracellular space] + Phosphoenolpyruvate [cytosol] -> Galactitol 1-phosphate [cytosol] + Pyruvate [cytosol] | several | - | HMPREF1486_RS03190 | -
GAMpts: D-glucosamine transport via PEP:Pyr PTS | D-Glucosamine [extracellular space] + Phosphoenolpyruvate [cytosol] -> D-Glucosamine 6-phosphate [cytosol] + Pyruvate [cytosol] | several | - | HMPREF1486_RS03190 | -
GBBTNabc: gbbtn[c] ABC transport | ATP [cytosol] + gamma-butyrobetaine [extracellular space] + H2O [cytosol] -> ADP [cytosol] + gamma-butyrobetaine [cytosol] + H+ [cytosol] + phosphate [cytosol] | several | - | (HMPREF1486_RS31750 or HMPREF1486_RS04630) and (HMPREF1486_RS04630 or HMPREF1486_RS31755) and (HMPREF1486_RS31760 or HMPREF1486_RS04635) | -
GCALDt: Glycoaldehydye reversible transport | glycolaldehyde [extracellular space] <-> glycolaldehyde [cytosol] | several | - | - | -
GLCpts: D-glucose transport via PEP:Pyr PTS | D-glucose [extracellular space] + Phosphoenolpyruvate [cytosol] -> D-Glucose 6-phosphate [cytosol] + Pyruvate [cytosol] | several | - | HMPREF1486_RS03190 or HMPREF1486_RS20870 or HMPREF1486_RS16765 | -
GLCt2: D-glucose transport in via proton symport | D-glucose [extracellular space] + H+ [extracellular space] -> D-glucose [cytosol] + H+ [cytosol] | several | - | HMPREF1486_RS05170 | -
GLUt2r: L-glutamate transport via proton symport, reversible | L-glutamate [extracellular space] + H+ [extracellular space] <-> L-glutamate [cytosol] + H+ [cytosol] | several | - | HMPREF1486_RS29415 | -
GLYBabc: Glycine betaine transport via ABC system | ATP [cytosol] + glycine betaine [extracellular space] + H2O [cytosol] -> ADP [cytosol] + glycine betaine [cytosol] + H+ [cytosol] + phosphate [cytosol] | several | - | ((HMPREF1486_RS31750 or HMPREF1486_RS04630) and (HMPREF1486_RS31755 or HMPREF1486_RS04630) and (HMPREF1486_RS31760 or HMPREF1486_RS04635)) or (HMPREF1486_RS31760 or HMPREF1486_RS04635) or HMPREF1486_RS21355 or HMPREF1486_RS21340 | -
GLYBt2r: Glycine betaine transport via proton symport, reversible | glycine betaine [extracellular space] + H+ [extracellular space] <-> glycine betaine [cytosol] + H+ [cytosol] | several | - | HMPREF1486_RS29515 or (HMPREF1486_RS06340 or HMPREF1486_RS23920 or HMPREF1486_RS31135) | -
GLYCYSabc: Gly-Cys ABC transporter | ATP [cytosol] + Gly-Cys [extracellular space] + H2O [cytosol] -> ADP [cytosol] + Gly-Cys [cytosol] + H+ [cytosol] + phosphate [cytosol] | several | - | (HMPREF1486_RS13170 or HMPREF1486_RS13225 or HMPREF1486_RS13195) or (HMPREF1486_RS13200 or HMPREF1486_RS13175 or HMPREF1486_RS13230) | -
GLYCt: Glycerol Transport via Channel | Glycerol [cytosol] <-> Glycerol [extracellular space] | several | - | HMPREF1486_RS04785 or HMPREF1486_RS20950 | -
H2Ot: H2O Transport via Diffusion | H2O [extracellular space] <-> H2O [cytosol] | several | - | HMPREF1486_RS04520 | -
HEMEti: Heme transport via ABC system | ATP [cytosol] + H2O [cytosol] + Protoheme [extracellular space] -> ADP [cytosol] + H+ [cytosol] + Protoheme [cytosol] + phosphate [cytosol] | several | 3.6.3.41 | - | -
HEXSabc: hexanesulfonate transport via ABC system | ATP [cytosol] + H2O [cytosol] + hexanesulfonate [extracellular space] -> ADP [cytosol] + H+ [cytosol] + hexanesulfonate [cytosol] + phosphate [cytosol] | several | - | HMPREF1486_RS18030 or HMPREF1486_RS13625 | -
HG2abc: Mercury (Hg+2) ABC transporter | ATP [cytosol] + H2O [cytosol] + Hg2+ [cytosol] -> ADP [cytosol] + H+ [cytosol] + Hg2+ [extracellular space] + phosphate [cytosol] | several | - | HMPREF1486_RS05570 or HMPREF1486_RS19020 | -
ILEabc: L-isoleucine transport via ABC system | ATP [cytosol] + H2O [cytosol] + L-isoleucine [extracellular space] -> ADP [cytosol] + H+ [cytosol] + L-isoleucine [cytosol] + phosphate [cytosol] | several | - | HMPREF1486_RS06705 or HMPREF1486_RS06720 or HMPREF1486_RS06710 or HMPREF1486_RS06715 | -
INSTt2r: Transport of Inositol via Proton Symport | H+ [extracellular space] + myo-inositol [extracellular space] <-> H+ [cytosol] + myo-inositol [cytosol] | several | 2.6.1.42 | HMPREF1486_RS17540 | -
ISETACabc: isethionate transport via ABC system | ATP [cytosol] + H2O [cytosol] + Isethionic acid [extracellular space] -> ADP [cytosol] + H+ [cytosol] + Isethionic acid [cytosol] + phosphate [cytosol] | several | - | HMPREF1486_RS18030 or HMPREF1486_RS13625 | -
Kabc: Potassium ABC transporter | ATP [cytosol] + H2O [cytosol] + potassium [extracellular space] -> ADP [cytosol] + H+ [cytosol] + potassium [cytosol] + phosphate [cytosol] | several | 3.6.3.10, 3.6.3.12 | HMPREF1486_RS16885 or HMPREF1486_RS16880 or HMPREF1486_RS16890 | -
LCYSTabc: L-cysteate transport via ABC system | L-cysteate(1-) [extracellular space] + ATP [cytosol] + H2O [cytosol] -> L-cysteate(1-) [cytosol] + ADP [cytosol] + H+ [cytosol] + phosphate [cytosol] | several | - | HMPREF1486_RS13625 or HMPREF1486_RS18030 | -
LEUabc: L-leucine transport via ABC system | ATP [cytosol] + H2O [cytosol] + L-leucine [extracellular space] -> ADP [cytosol] + H+ [cytosol] + L-leucine [cytosol] + phosphate [cytosol] | several | - | HMPREF1486_RS06705 or HMPREF1486_RS06720 or HMPREF1486_RS06700 or HMPREF1486_RS06710 or HMPREF1486_RS06715 | -
LYSt3r: L-lysine transport out via proton antiport reversible | H+ [extracellular space] + L-lysine [cytosol] <-> H+ [cytosol] + L-lysine [extracellular space] | several | - | HMPREF1486_RS24695 | -
L_LACt2r: L-Lactate Reversible Transport via Proton Symport | H+ [extracellular space] + L-lactate [extracellular space] <-> H+ [cytosol] + L-lactate [cytosol] | several | - | HMPREF1486_RS19610 | -
MALTabc: maltose transport via ABC system | ATP [cytosol] + H2O [cytosol] + Maltose [extracellular space] -> ADP [cytosol] + H+ [cytosol] + Maltose [cytosol] + phosphate [cytosol] | several | 3.6.3.19 | (HMPREF1486_RS01355 or HMPREF1486_RS23265 or HMPREF1486_RS22740 or HMPREF1486_RS22580 or HMPREF1486_RS13760 or HMPREF1486_RS08705 or HMPREF1486_RS11565 or HMPREF1486_RS00725 or HMPREF1486_RS20450 or HMPREF1486_RS17735 or HMPREF1486_RS14765 or HMPREF1486_RS17720 or HMPREF1486_RS00485) or (HMPREF1486_RS17725 or HMPREF1486_RS22735 or HMPREF1486_RS11560 or HMPREF1486_RS13765 or HMPREF1486_RS00730 or HMPREF1486_RS00480 or HMPREF1486_RS08710 or HMPREF1486_RS22575 or HMPREF1486_RS17740 or HMPREF1486_RS14755 or HMPREF1486_RS28765 or HMPREF1486_RS20455 or HMPREF1486_RS01350 or HMPREF1486_RS23260) | -
MALTpts: maltose transport via PEP:Pyr PTS | Maltose [extracellular space] + Phosphoenolpyruvate [cytosol] -> Maltose 6-phosphate [cytosol] + Pyruvate [cytosol] | several | - | HMPREF1486_RS03190 | -
MAL_Dt2r: D-malate reversible transport via proton symport | H+ [extracellular space] + D-Malate [extracellular space] <-> H+ [cytosol] + D-Malate [cytosol] | several | - | HMPREF1486_RS14785 | -
MANTRabc: mannotriose transport via ABC transporter | ATP [cytosol] + H2O [cytosol] + mannotriose (beta-1,4) [extracellular space] -> ADP [cytosol] + H+ [cytosol] + mannotriose (beta-1,4) [cytosol] + phosphate [cytosol] | several | - | - | -
METDabc: D-methionine transport via ABC system | ATP [cytosol] + H2O [cytosol] + D-Methionine [extracellular space] -> ADP [cytosol] + H+ [cytosol] + D-Methionine [cytosol] + phosphate [cytosol] | several | - | HMPREF1486_RS04320 | -
METSOX1abc: L-methionine S-oxide transport via ABC system | ATP [cytosol] + H2O [cytosol] + L-Methionine Sulfoxide [extracellular space] -> ADP [cytosol] + H+ [cytosol] + L-Methionine Sulfoxide [cytosol] + phosphate [cytosol] | several | - | HMPREF1486_RS04320 | -
METSOX2abc: L-methionine R-oxide transport via ABC system | ATP [cytosol] + H2O [cytosol] + L-methionine-R-sulfoxide [extracellular space] -> ADP [cytosol] + H+ [cytosol] + L-methionine-R-sulfoxide [cytosol] + phosphate [cytosol] | several | - | HMPREF1486_RS04320 | -
METabc: L-methionine transport via ABC system | ATP [cytosol] + H2O [cytosol] + L-methionine [extracellular space] -> ADP [cytosol] + H+ [cytosol] + L-methionine [cytosol] + phosphate [cytosol] | several | - | HMPREF1486_RS04320 or (HMPREF1486_RS16045 or HMPREF1486_RS04325) | -
MNLpts: mannitol transport via PEP:Pyr PTS | D-Mannitol [extracellular space] + Phosphoenolpyruvate [cytosol] -> D-Mannitol 1-phosphate [cytosol] + Pyruvate [cytosol] | several | - | HMPREF1486_RS03190 | -
MNt2: manganese transport in via proton symport | H+ [extracellular space] + Mn2+ [extracellular space] -> H+ [cytosol] + Mn2+ [cytosol] | several | - | - | -
MOPSabc: MOPS transport via ABC system | ATP [cytosol] + H2O [cytosol] + 3-(n-Morpholino)Propanesulfonic Acid [extracellular space] -> ADP [cytosol] + H+ [cytosol] + 3-(n-Morpholino)Propanesulfonic Acid [cytosol] + phosphate [cytosol] | several | - | HMPREF1486_RS18030 or HMPREF1486_RS13625 | -
MSO3abc: methanesulfonate transport via ABC system (periplasm) | ATP [cytosol] + H2O [cytosol] + methanesulfonate [extracellular space] -> ADP [cytosol] + H+ [cytosol] + methanesulfonate [cytosol] + phosphate [cytosol] | several | - | HMPREF1486_RS18030 or HMPREF1486_RS13625 | -
NAt3_1: Sodium Proton Antiporter (H:Na Is 1:1) | H+ [extracellular space] + Sodium [cytosol] <-> H+ [cytosol] + Sodium [extracellular space] | several | - | (HMPREF1486_RS10785 or HMPREF1486_RS30395) or (HMPREF1486_RS06960 or HMPREF1486_RS07660 or HMPREF1486_RS28115) or (HMPREF1486_RS06960 or HMPREF1486_RS07660 or HMPREF1486_RS28115) or HMPREF1486_RS26350 or HMPREF1486_RS02195 | -
NH4tb: Transport of Ammonium ion | Ammonium [extracellular space] <-> Ammonium [cytosol] | several | 3.2.1.18 | - | -
NIabc: nickel transport via ABC system | ATP [cytosol] + H2O [cytosol] + nickel [extracellular space] -> ADP [cytosol] + H+ [cytosol] + nickel [cytosol] + phosphate [cytosol] | several | 3.6.3.24 | (HMPREF1486_RS29340 or HMPREF1486_RS14920 or HMPREF1486_RS29335 or HMPREF1486_RS20000 or HMPREF1486_RS19995 or HMPREF1486_RS14915) or (HMPREF1486_RS13190 or HMPREF1486_RS26980 or HMPREF1486_RS14900 or HMPREF1486_RS19990 or HMPREF1486_RS13210 or HMPREF1486_RS29345 or HMPREF1486_RS13165) or (HMPREF1486_RS26980 or HMPREF1486_RS29350 or HMPREF1486_RS13220 or HMPREF1486_RS14910 or HMPREF1486_RS19985 or HMPREF1486_RS13185) | -
O2t5i: O2 transport in via diffusion | O2 [extracellular space] -> O2 [cytosol] | several | - | - | -
OXAte: Oxalate secretion by diffusion | oxalate(2-) [cytosol] -> oxalate(2-) [extracellular space] | several | - | - | -
PBt: Lead (Pb+2) ABC transporter | ATP [cytosol] + H2O [cytosol] + Lead [cytosol] -> ADP [cytosol] + H+ [cytosol] + Lead [extracellular space] + phosphate [cytosol] | several | - | HMPREF1486_RS19020 or HMPREF1486_RS05570 | -
PHEt2r: L-phenylalanine reversible transport via proton symport | H+ [extracellular space] + L-phenylalanine [extracellular space] <-> H+ [cytosol] + L-phenylalanine [cytosol] | several | - | - | -
PIabc: phosphate transport via ABC system | ATP [cytosol] + H2O [cytosol] + phosphate [extracellular space] -> ADP [cytosol] + H+ [cytosol] + 2 phosphate [cytosol] | several | 3.6.3.27 | HMPREF1486_RS26590 or (HMPREF1486_RS10320 or HMPREF1486_RS23830 or HMPREF1486_RS22335 or HMPREF1486_RS05950 or HMPREF1486_RS00765 or HMPREF1486_RS23480 or HMPREF1486_RS04990 or HMPREF1486_RS00655 or HMPREF1486_RS28660 or HMPREF1486_RS17555 or HMPREF1486_RS22965 or HMPREF1486_RS19885 or HMPREF1486_RS18580) or HMPREF1486_RS26595 or HMPREF1486_RS26600 or HMPREF1486_RS26605 | -
PIt6b: Transport of Orthophosphate | H+ [extracellular space] + phosphate [extracellular space] <-> H+ [cytosol] + phosphate [cytosol] | several | 3.2.1.18 | HMPREF1486_RS06150 or HMPREF1486_RS26585 | -
PNTOt2: Pantothenate reversible transport via proton symport | H+ [extracellular space] + (R)-Pantothenate [extracellular space] <-> H+ [cytosol] + (R)-Pantothenate [cytosol] | several | - | - | -
PPIt2e: Diphosphate export via proton symport | H+ [cytosol] + Diphosphate [cytosol] -> H+ [extracellular space] + Diphosphate [extracellular space] | several | - | HMPREF1486_RS26585 or HMPREF1486_RS06150 | -
PROPAT4te: Transport of Proline via Pat4 | L-proline [extracellular space] <-> L-proline [cytosol] | several | - | HMPREF1486_RS06340 or HMPREF1486_RS31135 or HMPREF1486_RS23920 | -
PROabc: L-proline transport via ABC system | ATP [cytosol] + H2O [cytosol] + L-proline [extracellular space] -> ADP [cytosol] + H+ [cytosol] + phosphate [cytosol] + L-proline [cytosol] | several | - | HMPREF1486_RS21355 | -
PROt2: L proline transport in via proton symport | H+ [extracellular space] + L-proline [extracellular space] -> H+ [cytosol] + L-proline [cytosol] | several | - | HMPREF1486_RS23920 or HMPREF1486_RS31135 or HMPREF1486_RS06340 | -
PTRCabc: Putrescine-ABC transport | ATP [cytosol] + H2O [cytosol] + Putrescine [extracellular space] -> ADP [cytosol] + H+ [cytosol] + phosphate [cytosol] + Putrescine [cytosol] | several | 3.6.3.31 | (HMPREF1486_RS16095 and HMPREF1486_RS16105 and HMPREF1486_RS16100) or HMPREF1486_RS16090 | -
PTRCt2: putrescine transport in via proton symport | H+ [extracellular space] + Putrescine [extracellular space] -> H+ [cytosol] + Putrescine [cytosol] | several | - | HMPREF1486_RS12985 | -
RIBFLVt2r: riboflavin transport in via proton symport reversible | H+ [extracellular space] + Riboflavin [extracellular space] <-> H+ [cytosol] + Riboflavin [cytosol] | several | - | - | -
SALCpts: salicin transport via PEP:Pyr PTS | Phosphoenolpyruvate [cytosol] + Salicin [extracellular space] -> Pyruvate [cytosol] + Salicin 6-phosphate [cytosol] | several | - | HMPREF1486_RS03190 | -
SBTpts: D sorbitol transport via PEPPyr PTS | Phosphoenolpyruvate [cytosol] + D-glucitol [extracellular space] -> Pyruvate [cytosol] + D-Sorbitol 6-phosphate [cytosol] | several | - | HMPREF1486_RS03190 | -
SHEMEabc: Siroheme transport via ABC system | ATP [cytosol] + H2O [cytosol] + Siroheme [extracellular space] -> ADP [cytosol] + H+ [cytosol] + phosphate [cytosol] + Siroheme [cytosol] | several | - | - | -
SO4t2: sulfate transport in via proton symport | H+ [extracellular space] + sulfate [extracellular space] <-> H+ [cytosol] + sulfate [cytosol] | several | - | - | -
SPMDabc: spermidine transport via ABC system | ATP [cytosol] + H2O [cytosol] + Spermidine [extracellular space] -> ADP [cytosol] + H+ [cytosol] + phosphate [cytosol] + Spermidine [cytosol] | several | 3.6.3.31 | HMPREF1486_RS16095 and HMPREF1486_RS16100 and HMPREF1486_RS16105 | -
SUCCt2r: succinate transport via proton symport | H+ [extracellular space] + Succinate [extracellular space] <-> H+ [cytosol] + Succinate [cytosol] | several | - | - | -
SUCpts: sucrose transport via PEP:Pyr PTS | Phosphoenolpyruvate [cytosol] + Sucrose [extracellular space] -> Pyruvate [cytosol] + Sucrose 6-phosphate [cytosol] | several | 2.7.1.69 | HMPREF1486_RS03190 | -
SULFACabc: sulfoacetate transport via ABC system | ATP [cytosol] + H2O [cytosol] + sulfoacetate [extracellular space] -> ADP [cytosol] + H+ [cytosol] + phosphate [cytosol] + sulfoacetate [cytosol] | several | - | HMPREF1486_RS13625 or HMPREF1486_RS18030 | -
TAURabc: taurine transport via ABC system | ATP [cytosol] + H2O [cytosol] + Taurine [extracellular space] -> ADP [cytosol] + H+ [cytosol] + phosphate [cytosol] + Taurine [cytosol] | several | 3.6.3.36 | HMPREF1486_RS13625 or HMPREF1486_RS18030 | -
THMabc: thiamine transport via ABC system | ATP [cytosol] + H2O [cytosol] + Thiamin [extracellular space] -> ADP [cytosol] + H+ [cytosol] + phosphate [cytosol] + Thiamin [cytosol] | several | - | HMPREF1486_RS16035 and HMPREF1486_RS16030 and HMPREF1486_RS16025 | -
THMt3: Thiamine Transport in via Proton Antiport | H+ [cytosol] + Thiamin [extracellular space] <-> H+ [extracellular space] + Thiamin [cytosol] | several | - | HMPREF1486_RS22705 or HMPREF1486_RS15625 or HMPREF1486_RS23785 or HMPREF1486_RS20100 or HMPREF1486_RS31970 | -
THYMt2: thymine transport in via proton symport | H+ [extracellular space] + Thymine [extracellular space] -> H+ [cytosol] + Thymine [cytosol] | several | - | HMPREF1486_RS03805 | -
TREpts: trehalose transport via PEP:Pyr PTS | Phosphoenolpyruvate [cytosol] + Trehalose [extracellular space] -> Pyruvate [cytosol] + alpha,alpha-Trehalose 6-phosphate [cytosol] | several | 2.7.1.69 | HMPREF1486_RS03190 | -
TRPt2r: L-tryptophan reversible transport via proton symport | H+ [extracellular space] + L-tryptophan [extracellular space] <-> H+ [cytosol] + L-tryptophan [cytosol] | several | - | - | -
URAt2: uracil transport in via proton symport | H+ [extracellular space] + uracil [extracellular space] -> H+ [cytosol] + uracil [cytosol] | several | - | (HMPREF1486_RS23785 or HMPREF1486_RS20100 or HMPREF1486_RS31970 or HMPREF1486_RS22705 or HMPREF1486_RS15625) or HMPREF1486_RS03805 | -
UREAt: Urea Transport via Facilitate Diffusion | Urea [extracellular space] <-> Urea [cytosol] | several | - | HMPREF1486_RS07240 | -
VALabc: L-valine transport via ABC system | ATP [cytosol] + H2O [cytosol] + L-valine [extracellular space] -> ADP [cytosol] + H+ [cytosol] + phosphate [cytosol] + L-valine [cytosol] | several | - | HMPREF1486_RS06705 or HMPREF1486_RS06720 or HMPREF1486_RS06710 or HMPREF1486_RS06715 | -
XANt2: xanthine transport in via proton symport | H+ [extracellular space] + Xanthine [extracellular space] -> H+ [cytosol] + Xanthine [cytosol] | several | - | HMPREF1486_RS01440 | -
r1144: Major Facilitator (Mfs) Tcdb:2.A.18.6.3 | L-glutamate [extracellular space] + Sodium [extracellular space] -> L-glutamate [cytosol] + Sodium [cytosol] | several | - | HMPREF1486_RS29415 | -
r1667: Y+Lat2 Utilized Transport | L-arginine [extracellular space] + Ornithine [cytosol] <-> L-arginine [cytosol] + Ornithine [extracellular space] | several | - | HMPREF1486_RS05225 or HMPREF1486_RS18395 | -
Cuabc: Copper transport via ABC system | ATP [cytosol] + Cu2+ [extracellular space] + H2O [cytosol] -> ADP [cytosol] + Cu2+ [cytosol] + H+ [cytosol] + phosphate [cytosol] | several | 3.6.3.4 | HMPREF1486_RS19020 or HMPREF1486_RS05570 | -
Cut1: Copper export via ATPase | ATP [cytosol] + Cu2+ [cytosol] + H2O [cytosol] -> ADP [cytosol] + Cu2+ [extracellular space] + H+ [cytosol] + phosphate [cytosol] | several | 3.6.3, 3.6.3.4 | HMPREF1486_RS05570 or HMPREF1486_RS19020 | -
D_GLUMANt: glucose/mannose:H+ permease | D-Glutamate [extracellular space] + H+ [cytosol] + D-Mannose [cytosol] <-> D-Glutamate [cytosol] + H+ [extracellular space] + D-Mannose [extracellular space] | several | - | HMPREF1486_RS05170 | -
MANpts: D-mannose transport via PEP:Pyr PTS | D-Mannose [extracellular space] + Phosphoenolpyruvate [cytosol] -> D-Mannose 6-phosphate [cytosol] + Pyruvate [cytosol] | several | - | HMPREF1486_RS03190 | -
MANt2r: D-mannose transport in via proton symport reversible | H+ [extracellular space] + D-Mannose [extracellular space] <-> H+ [cytosol] + D-Mannose [cytosol] | several | - | HMPREF1486_RS05170 | -
MG2abc: magnesium transport via ABC system | ATP [cytosol] + H2O [cytosol] + magnesium [extracellular space] -> ADP [cytosol] + H+ [cytosol] + magnesium [cytosol] + phosphate [cytosol] | several | 3.6.3.2 | - | -
MGt5: magnesium transport in/out via permease (no H+) | magnesium [cytosol] <-> magnesium [extracellular space] | several | - | HMPREF1486_RS04860 or HMPREF1486_RS25120 or HMPREF1486_RS00550 or HMPREF1486_RS13395 | -
RIBABCte: D-ribose transport out via ABC system | ATP [cytosol] + H2O [cytosol] + D-ribose [cytosol] -> ADP [cytosol] + H+ [cytosol] + phosphate [cytosol] + D-ribose [extracellular space] | several | - | HMPREF1486_RS10875 and HMPREF1486_RS10875 | -
RIBabc: D-ribose transport via ABC system | ATP [cytosol] + H2O [cytosol] + D-ribose [extracellular space] -> ADP [cytosol] + H+ [cytosol] + phosphate [cytosol] + D-ribose [cytosol] | several | 3.6.3.17 | (HMPREF1486_RS10875 and HMPREF1486_RS10875) or HMPREF1486_RS10870 or HMPREF1486_RS10885 or HMPREF1486_RS10870 or HMPREF1486_RS10865 | -